AGORA2 Novosphingobium aricivorans DSM 12444: Aminosugar metabolism
Organism: Novosphingobium aricivorans DSM 12444
10 reactions and 10 genes.
Reactions are grouped by the subsystem they have in other AGORA2 strains.

1. N-Acetylglucosamine-6-Phosphate Deacetylase, EC 3.5.1.25
   N-acetyl-D-glucosamine 6-phosphate(2-) + H2O → Acetate + D-Glucosamine 6-phosphate  (cytoplasm)
   Genes: SARO_RS12145

2. Glucosamine-6-Phosphate Deaminase, EC 3.5.99.6
   D-Glucosamine 6-phosphate + H2O → D-Fructose 6-phosphate + Ammonium  (cytoplasm)
   Genes: SARO_RS12150

3. Glutamine-Fructose-6-Phosphate Transaminase, EC 2.6.1.16
   D-Fructose 6-phosphate + L-glutamine → D-Glucosamine 6-phosphate + L-glutamate  (cytoplasm)
   Genes: SARO_RS06005

4. Hexosaminidase, EC 3.2.1.52
   N,N-diacetylchitobiose + H2O ⇌ 2 N-acetyl-D-glucosamine  (cytoplasm)
   Genes: SARO_RS12165 or SARO_RS08605

5. UDP-N-Acetylglucosamine Diphosphorylase, EC 2.7.7.23
   N-Acetyl-D-glucosamine 1-phosphate + H+ + UTP → Diphosphate + UDP-N-acetyl-alpha-D-glucosamine(2-)  (cytoplasm)
   Genes: SARO_RS05990 and SARO_RS05990

6. UDP-N-acetylglucosamine 2-epimerase, EC 5.1.3.14
   UDP-N-acetyl-alpha-D-glucosamine(2-) ⇌ UDP-N-acetyl-D-mannosamine  (cytoplasm)
   Genes: SARO_RS15995

7. UDP-N-acetyl-D-glucosamine 2-epimerase (Hydrolysis), EC 3.2.1.183, 5.1.3.14, 5.1.3.7
   H2O + UDP-N-acetyl-alpha-D-glucosamine(2-) ⇌ N-acetyl-D-mannosamine + H+ + UDP  (cytoplasm)
   Genes: SARO_RS15995

8. UDP-N-Acetylglucosamine 4-Epimerase, EC 5.1.3.7
   UDP-N-acetyl-alpha-D-glucosamine(2-) ⇌ UDP-N-acetyl-D-galactosamine(2-)  (cytoplasm)
   Genes: SARO_RS16630 or SARO_RS08110

9. UDP-N-acetylglucosamine acyltransferase, EC 2.3.1.129
   (R)-3-Hydroxytetradecanoyl-[acyl-carrier protein] + UDP-N-acetyl-alpha-D-glucosamine(2-) ⇌ acyl carrier protein + UDP-3-O-(3-hydroxytetradecanoyl)-N-acetylglucosamine  (cytoplasm)

10. UDP-N-acetylglucosamine 1-carboxyvinyltransferase (EC 2.5.1.7)
   Phosphoenolpyruvate + UDP-N-acetyl-alpha-D-glucosamine(2-) ⇌ phosphate + UDP-N-acetyl-3-O-(1-carboxyvinyl)-D-glucosamine  (cytoplasm)
   Genes: SARO_RS02250

Genes: SARO_RS12145, SARO_RS12165, SARO_RS08605, SARO_RS12150, SARO_RS06005, SARO_RS15995, SARO_RS16630, SARO_RS08110, SARO_RS02250, SARO_RS05990